Pathway: Cysteine and methionine metabolism - Bifidobacterium catenulatum subsp. kashiwanohense JCM 15439 = DSM 21854
KEGG pathway bks00270
Organism: Bifidobacterium catenulatum subsp. kashiwanohense JCM 15439 = DSM 21854 (Prokaryotes > Bacteria > Actinomycetota > Bifidobacterium)
Genes are placed on KEGG's reference pathway by orthology. The organism may not use every step.
Class: Metabolism > Amino acid metabolism

Cysteine and methionine are sulfur-containing amino acids. Cysteine is synthesized from serine through different pathways in different organism groups. In bacteria and plants, cysteine is converted from serine (via acetylserine) by transfer of hydrogen sulfide. In animals, methionine-derived homocysteine is used as sulfur source and its condensation product with serine (cystathionine) is converted to cysteine. Cysteine is metabolized to pyruvate in multiple routes. Methionine is an essential amino acid, which animals cannot synthesize. In bacteria and plants, methionine is synthesized from aspartate. S-Adenosylmethionine (SAM), synthesized from methionine and ATP, is a methyl group donor in many important transfer reactions including DNA methylation for regulation of gene expression. SAM may also be used to regenerate methionine in the methionine salvage pathway.

Methionine biosynthesis, aspartate => homoserine => methionine (module M00017, complete in this genome):
1. L-Aspartate => 4-Phospho-L-aspartate. ATP + L-Aspartate <=> ADP + 4-Phospho-L-aspartate (R00480, EC 2.7.2.4). Catalysed by aspartate kinase: BBKW_0153.
2. 4-Phospho-L-aspartate => L-Aspartate 4-semialdehyde. L-Aspartate 4-semialdehyde + Orthophosphate + NADP+ <=> 4-Phospho-L-aspartate + NADPH + H+ (R02291, EC 1.2.1.11). Catalysed by aspartate-semialdehyde dehydrogenase: BBKW_0155.
3. L-Aspartate 4-semialdehyde <=> L-Homoserine. L-Homoserine + NAD+ <=> L-Aspartate 4-semialdehyde + NADH + H+ (R01773, EC 1.1.1.3). Catalysed by homoserine dehydrogenase: BBKW_1663. Alternatively: L-Homoserine + NADP+ <=> L-Aspartate 4-semialdehyde + NADPH + H+ (R01775, EC 1.1.1.3). Catalysed by homoserine dehydrogenase: BBKW_1663.
4. L-Homoserine <=> O-Succinyl-L-homoserine. Succinyl-CoA + L-Homoserine <=> CoA + O-Succinyl-L-homoserine (R01777, EC 2.3.1.46). Catalysed by homoserine O-succinyltransferase/O-acetyltransferase: BBKW_1682.
5. O-Succinyl-L-homoserine => L-Cystathionine. O-Succinyl-L-homoserine + L-Cysteine <=> L-Cystathionine + Succinate (R03260, EC 2.5.1.48). Catalysed by cystathionine gamma-synthase: BBKW_0516.
6. From the product of step 3: L-Homoserine => O-Phospho-L-homoserine. ATP + L-Homoserine <=> ADP + O-Phospho-L-homoserine (R01771, EC 2.7.1.39). Catalysed by homoserine kinase: BBKW_1662.
7. O-Phospho-L-homoserine => L-Cystathionine. Reaction R13363. No gene is listed for this step.
8. L-Cystathionine => L-Homocysteine. L-Cystathionine + H2O <=> L-Homocysteine + Ammonia + Pyruvate (R01286, EC 4.4.1.13). Catalysed by cysteine-S-conjugate beta-lyase: BBKW_0777, BBKW_0536; cysteine-S-conjugate beta-lyase: BBKW_0729, BBKW_1485.
9. L-Homocysteine => L-Methionine. 5-Methyltetrahydropteroyltri-L-glutamate + L-Homocysteine <=> Tetrahydropteroyltri-L-glutamate + L-Methionine (R04405, EC 2.1.1.14). Catalysed by 5-methyltetrahydropteroyltriglutamate--homocysteine methyltransferase: BBKW_0879.

Methionine degradation (module M00035, partly present):
1. L-Methionine => S-Adenosyl-L-methionine. Orthophosphate + Diphosphate + S-Adenosyl-L-methionine <=> ATP + L-Methionine + H2O (R00177, EC 2.5.1.6). Catalysed by S-adenosylmethionine synthetase: BBKW_0606.
2. S-Adenosyl-L-methionine => S-Adenosyl-L-homocysteine. S-Adenosyl-L-methionine + DNA cytosine <=> S-Adenosyl-L-homocysteine + 5-Methylcytosine in DNA (R04858, EC 2.1.1.37). Catalysed by DNA (cytosine-5)-methyltransferase 1: BBKW_0798, BBKW_0968, BBKW_1761.
3. S-Adenosyl-L-homocysteine => L-Homocysteine. Reaction R00192. No gene is listed for this step.
4. L-Serine + L-Homocysteine => L-Cystathionine. L-Serine + L-Homocysteine <=> L-Cystathionine + H2O (R01290, EC 4.2.1.22). Catalysed by cystathionine beta-synthase: BBKW_0515.

Cysteine biosynthesis, methionine => cysteine (module M00609, partly present):
1. L-Methionine => S-Adenosyl-L-methionine. Reaction R00177 (BBKW_0606), as in step 1 of module M00035.
2. S-Adenosyl-L-methionine => S-Adenosyl-L-homocysteine. Reaction R10404. No gene is listed for this step.
3. S-Adenosyl-L-homocysteine => S-Ribosyl-L-homocysteine. S-Adenosyl-L-homocysteine + H2O <=> S-Ribosyl-L-homocysteine + Adenine (R00194, EC 3.2.2.9). Catalysed by adenosylhomocysteine nucleosidase: BBKW_0292.
4. S-Ribosyl-L-homocysteine => L-Homocysteine. S-Ribosyl-L-homocysteine <=> (S)-4,5-Dihydroxypentane-2,3-dione + L-Homocysteine (R01291, EC 4.4.1.21). Catalysed by S-ribosylhomocysteine lyase: BBKW_0518.
5. L-Homocysteine => L-Cystathionine. Reaction R10305. No gene is listed for this step.
6. L-Cystathionine <=> L-Cysteine. Reaction R01001. No gene is listed for this step.

Further reactions:
* 5'-Methylthioadenosine => 5-Methylthio-D-ribose. 5'-Methylthioadenosine + H2O <=> Adenine + 5-Methylthio-D-ribose (R01401, EC 3.2.2.9). Catalysed by adenosylhomocysteine nucleosidase: BBKW_0292.
* 5'-Methylthioadenosine => S-Methyl-5-thio-D-ribose 1-phosphate. 5'-Methylthioadenosine + Orthophosphate <=> Adenine + S-Methyl-5-thio-D-ribose 1-phosphate (R01402, EC 2.4.2.28). Catalysed by purine-nucleoside/S-methyl-5'-thioadenosine phosphorylase / adenosine deaminase: BBKW_0285.
* 4-Methylthio-2-oxobutanoic acid <=> L-Methionine. L-Glutamine + 4-Methylthio-2-oxobutanoic acid <=> 2-Oxoglutaramate + L-Methionine (R12507, EC 2.6.1.117). Catalysed by L-glutamine---4-(methylsulfanyl)-2-oxobutanoate aminotransferase: BBKW_0535.
* Methanethiol => L-Methionine. O-Acetyl-L-homoserine + Methanethiol <=> L-Methionine + Acetate (R00651, EC 2.5.1.49). Catalysed by O-acetylhomoserine (thiol)-lyase: BBKW_0669, BBKW_0537, BBKW_0454.
* L-Homoserine => O-Acetyl-L-homoserine. Acetyl-CoA + L-Homoserine <=> CoA + O-Acetyl-L-homoserine (R01776, EC 2.3.1.31). Catalysed by homoserine O-succinyltransferase/O-acetyltransferase: BBKW_1682.
* O-Acetyl-L-homoserine => L-Homocysteine. O-Acetyl-L-homoserine + Hydrogen sulfide <=> L-Homocysteine + Acetate (R01287, EC 2.5.1.49). Catalysed by O-acetylhomoserine (thiol)-lyase: BBKW_0669, BBKW_0537, BBKW_0454.
* O-Acetyl-L-homoserine => L-Homocysteine. O-Acetyl-L-homoserine + Thiosulfate + Thioredoxin + H+ <=> L-Homocysteine + Sulfite + Thioredoxin disulfide + Acetate (R02026). Catalysed by cystathionine gamma-synthase: BBKW_0516; O-acetylhomoserine (thiol)-lyase: BBKW_0669, BBKW_0537, BBKW_0454.
* O-Acetyl-L-homoserine => L-Cystathionine. O-Acetyl-L-homoserine + L-Cysteine <=> L-Cystathionine + Acetate (R03217, EC 2.5.1.48). Catalysed by cystathionine gamma-synthase: BBKW_0516.
* O-Succinyl-L-homoserine => 2-Oxobutanoate. O-Succinyl-L-homoserine + H2O <=> 2-Oxobutanoate + Succinate + Ammonia (R00999, EC 2.5.1.48). Catalysed by cystathionine gamma-synthase: BBKW_0516.
* 2-Oxobutanoate <=> (S)-2-Aminobutanoate. (S)-2-Aminobutanoate + 2-Oxoglutarate <=> 2-Oxobutanoate + L-Glutamate (R10991, EC 2.6.1.42). Catalysed by branched-chain amino acid aminotransferase: BBKW_0863.
* (S)-2-Aminobutanoate => gamma-L-Glutamyl-L-2-aminobutyrate. ATP + L-Glutamate + (S)-2-Aminobutanoate <=> ADP + Orthophosphate + gamma-L-Glutamyl-L-2-aminobutyrate (R10993, EC 6.3.2.2). Catalysed by glutamate---cysteine ligase: BBKW_1508.
* O-Succinyl-L-homoserine => L-Homocysteine. O-Succinyl-L-homoserine + Hydrogen sulfide <=> L-Homocysteine + Succinate (R01288, EC 2.5.1.48). Catalysed by cystathionine gamma-synthase: BBKW_0516.
* L-Cysteine <=> Pyruvate. L-Cysteine + H2O <=> Hydrogen sulfide + Pyruvate + Ammonia (R00782, EC 4.4.1.13). Catalysed by cysteine-S-conjugate beta-lyase: BBKW_0777, BBKW_0536; cysteine-S-conjugate beta-lyase: BBKW_0729, BBKW_1485.
* 3-Sulfino-L-alanine => 3-Sulfinylpyruvate. 3-Sulfino-L-alanine + 2-Oxoglutarate <=> 3-Sulfinylpyruvate + L-Glutamate (R02619, EC 2.6.1.1). Catalysed by aspartate aminotransferase: BBKW_0263; aspartate aminotransferase: BBKW_0208.
* Mercaptopyruvate => 3-Mercaptolactate. 3-Mercaptolactate + NAD+ <=> Mercaptopyruvate + NADH + H+ (R03104, EC 1.1.1.27). Catalysed by L-lactate dehydrogenase: BBKW_1423, BBKW_0017.
* L-Cysteine <=> Mercaptopyruvate. L-Cysteine + 2-Oxoglutarate <=> Mercaptopyruvate + Glutamate (R00896, EC 2.6.1.1). Catalysed by aspartate aminotransferase: BBKW_0263; aspartate aminotransferase: BBKW_0208.
* L-Cysteate <=> 3-Sulfopyruvate. L-Cysteate + 2-Oxoglutarate <=> 3-Sulfopyruvate + L-Glutamate (R02433, EC 2.6.1.1). Catalysed by aspartate aminotransferase: BBKW_0263; aspartate aminotransferase: BBKW_0208.
* L-Cystine => Thiocysteine. L-Cystine + H2O <=> Pyruvate + Ammonia + Thiocysteine (R02408, EC 4.4.1.13). Catalysed by cysteine-S-conjugate beta-lyase: BBKW_0777, BBKW_0536; cysteine-S-conjugate beta-lyase: BBKW_0729, BBKW_1485.
* L-Serine => Dehydroalanine. L-Serine <=> Dehydroalanine + H2O (R00590, EC 4.3.1.17). Catalysed by L-serine dehydratase: BBKW_0745.
* O-Phospho-L-serine <=> 3-Phosphonooxypyruvate. O-Phospho-L-serine + 2-Oxoglutarate <=> 3-Phosphonooxypyruvate + L-Glutamate (R04173, EC 2.6.1.52). Catalysed by phosphoserine aminotransferase: BBKW_0416.
* 3-Phosphonooxypyruvate <=> 3-Phospho-D-glycerate. 3-Phospho-D-glycerate + NAD+ <=> 3-Phosphonooxypyruvate + NADH + H+ (R01513, EC 1.1.1.95). Catalysed by D-3-phosphoglycerate dehydrogenase / 2-oxoglutarate reductase: BBKW_1419.

Modules complete in this genome:
* Methionine biosynthesis, aspartate => homoserine => methionine (M00017)
